A KEGG organism pathway
Organism: Nitratidesulfovibrio liaohensis (Prokaryotes > Bacteria > Thermodesulfobacteriota > Nitratidesulfovibrio)
Genes are placed on KEGG's reference pathway by orthology. The organism may not use every step.
Only part of this genome's gene assignments is listed here.

Reaction sequence 1:
1. UDP-glucose => UDP-glucuronate. UDP-glucose + H2O + 2 NAD+ <=> UDP-glucuronate + 2 NADH + 2 H+ (R00286, EC 1.1.1.22). Catalysed by UDPglucose 6-dehydrogenase: KPS_000381.
2. UDP-glucuronate <=> UDP-D-galacturonate (R01385, EC 5.1.3.6). Catalysed by UDP-glucuronate 4-epimerase: KPS_002289.

Further reactions:
  D-Glucuronolactone <=> D-Glucarate. D-Glucuronolactone + NAD+ + 2 H2O <=> D-Glucarate + NADH + H+ (R02957, EC 1.2.1.3). Catalysed by aldehyde dehydrogenase (NAD+): KPS_003053.
  2,5-Dioxopentanoate <=> 2-Oxoglutarate. 2,5-Dioxopentanoate + NADP+ + H2O <=> 2-Oxoglutarate + NADPH + H+ (R00264, EC 1.2.1.3). Catalysed by aldehyde dehydrogenase (NAD+): KPS_003053.
  5-Dehydro-4-deoxy-D-glucarate <=> 2-Hydroxy-3-oxopropanoate + Pyruvate. 5-Dehydro-4-deoxy-D-glucarate <=> Pyruvate + 2-Hydroxy-3-oxopropanoate (R02754, EC 4.1.2.20). Catalysed by 2-dehydro-3-deoxyglucarate aldolase: KPS_002144.
  2-Hydroxy-3-oxopropanoate + Pyruvate <=> 2-Dehydro-3-deoxy-D-glucarate (R03277, EC 4.1.2.20). Catalysed by 2-dehydro-3-deoxyglucarate aldolase: KPS_002144.

Name of this pathway: Ascorbate and aldarate metabolism - Nitratidesulfovibrio liaohensis
KEGG pathway clih00053
Class: Metabolism > Carbohydrate metabolism

Modules complete in this genome:
  UDP-GlcA/GalA biosynthesis, UDP-Glc => UDP-GlcA => UDP-GalA (M00999)
